Organism: Oropetium thomaeum
Source: MapMan bin assignment (PLAZA 5.0)

Genes assigned to this bin (1):
- Ot_Chr4_g23592

MapMan bin: Protein biosynthesis > organelle machinery > plastidial ribosome > plastidial ribosome-associated proteins > hibernation-promoting factor (PSRP1)
Identifier: 17.7.2.3.1
Parent bin: Protein biosynthesis > organelle machinery > plastidial ribosome > plastidial ribosome-associated proteins
